Glyoxylate and dicarboxylate metabolism - Bacillus inaquosorum
KEGG pathway biq00630
Organism: Bacillus inaquosorum (Prokaryotes > Bacteria > Bacilli > Bacillus)
The steps and any description are KEGG's general ones. This genome's genes are matched to them by orthology.
Class: Metabolism > Carbohydrate metabolism

Glyoxylate cycle (module M00012, partly present)
1) Acetyl-CoA + Oxaloacetate <=> Citrate. Citrate + CoA <=> Acetyl-CoA + H2O + Oxaloacetate (R00351, EC 2.3.3.1, 2.3.3.5). Catalysed by citrate synthase: AN935_04935, AN935_11920; 2-methylcitrate synthase: AN935_14580.
2) Citrate <=> cis-Aconitate. Citrate <=> cis-Aconitate + H2O (R01325, EC 4.2.1.3). Catalysed by aconitate hydratase A / 2-methylisocitrate dehydratase: AN935_09370.
3) cis-Aconitate <=> Isocitrate. Isocitrate <=> cis-Aconitate + H2O (R01900, EC 4.2.1.3). Catalysed by aconitate hydratase A / 2-methylisocitrate dehydratase: AN935_09370.
4) Isocitrate => Glyoxylate. Reaction R00479. No gene is listed for this step.
5) Acetyl-CoA + Glyoxylate => (S)-Malate. Reaction R00472 or R00473 then R10612. No gene is listed for this step.
6) (S)-Malate <=> Oxaloacetate. (S)-Malate + NAD+ <=> Oxaloacetate + NADH + H+ (R00342, EC 1.1.1.37). Catalysed by malate dehydrogenase: AN935_14570.

Further reactions
* Acetyl-CoA => Acetoacetyl-CoA. 2 Acetyl-CoA <=> CoA + Acetoacetyl-CoA (R00238, EC 2.3.1.9). Catalysed by acetyl-CoA C-acetyltransferase: AN935_05400, AN935_11935.
* (2S)-Ethylmalonyl-CoA <=> (2R)-Ethylmalonyl-CoA (R09979, EC 5.1.99.1). Catalysed by methylmalonyl-CoA/ethylmalonyl-CoA epimerase: AN935_11810.
* Propanoyl-CoA => (S)-Methylmalonyl-CoA. ATP + Propanoyl-CoA + HCO3- <=> ADP + Orthophosphate + (S)-Methylmalonyl-CoA (R01859, EC 6.4.1.3). Catalysed by propionyl-CoA carboxylase beta subunit: AN935_11805.
* (S)-Methylmalonyl-CoA => (R)-Methylmalonyl-CoA. (R)-Methylmalonyl-CoA <=> (S)-Methylmalonyl-CoA (R02765, EC 5.1.99.1). Catalysed by methylmalonyl-CoA/ethylmalonyl-CoA epimerase: AN935_11810.
* Glycolate + Oxygen <=> Glyoxylate + Hydrogen peroxide (R00475, EC 1.1.3.15). Catalysed by glycolate dehydrogenase FAD-linked subunit: AN935_14335; glycolate dehydrogenase iron-sulfur subunit: AN935_14340.
* Hydrogen peroxide => Oxygen. 2 Hydrogen peroxide <=> Oxygen + 2 H2O (R00009, EC 1.11.1.6). Catalysed by catalase: AN935_04605, AN935_19565, AN935_19775.
* Glycine => L-Serine. 5,10-Methylenetetrahydrofolate + Glycine + H2O <=> Tetrahydrofolate + L-Serine (R00945, EC 2.1.2.1). Catalysed by glycine hydroxymethyltransferase: AN935_18675.
* Hydroxypyruvate => D-Glycerate. D-Glycerate + NAD+ <=> Hydroxypyruvate + NADH + H+ (R01388, EC 1.1.1.81). Catalysed by glyoxylate/hydroxypyruvate/2-ketogluconate reductase: AN935_17445.
* Hydroxypyruvate => D-Glycerate. D-Glycerate + NADP+ <=> Hydroxypyruvate + NADPH + H+ (R01392, EC 1.1.1.79, 1.1.1.81). Catalysed by glyoxylate/hydroxypyruvate/2-ketogluconate reductase: AN935_17445.
* Glycine => Ammonia. Glycine + Tetrahydrofolate + NAD+ <=> 5,10-Methylenetetrahydrofolate + Ammonia + CO2 + NADH + H+ (R01221, EC 1.4.1.27). Catalysed by glycine cleavage system P protein (glycine dehydrogenase) subunit 1: AN935_12145; glycine cleavage system P protein (glycine dehydrogenase) subunit 2: AN935_12140; dihydrolipoyl dehydrogenase: acoL (AN935_04205), AN935_07625, AN935_11880; glycine cleavage system T protein (aminomethyltransferase): AN935_12150; glycine cleavage system H protein: AN935_16480.
* Oxalate => Formate. Oxalate <=> Formate + CO2 (R00522, EC 4.1.1.2). Catalysed by oxalate decarboxylase: AN935_09765, AN935_16720.
* Formate <=> CO2. Formate + NAD+ <=> H+ + CO2 + NADH (R00519, EC 1.17.1.9). Catalysed by formate dehydrogenase major subunit: AN935_06305, AN935_13295.
* Glycolate <=> Glyoxylate. Glycolate + NADP+ <=> Glyoxylate + NADPH + H+ (R00465, EC 1.1.1.79). Catalysed by glyoxylate/hydroxypyruvate/2-ketogluconate reductase: AN935_17445.
* Glycolate => Glyoxylate. Glycolate + Acceptor <=> Glyoxylate + Reduced acceptor (R00476, EC 1.1.99.14). Catalysed by glycolate dehydrogenase FAD-linked subunit: AN935_14335; glycolate dehydrogenase iron-sulfur subunit: AN935_14340.
* L-Glutamate => L-Glutamine. ATP + L-Glutamate + Ammonia <=> ADP + Orthophosphate + L-Glutamine (R00253, EC 6.3.1.2). Catalysed by glutamine synthetase: AN935_09035.
* D-Glycerate => 2-Phospho-D-glycerate. D-Glycerate + ATP <=> 2-Phospho-D-glycerate + ADP (R08572, EC 2.7.1.165). Catalysed by glycerate 2-kinase: AN935_20375.
* Acetate => Acetyl-CoA. ATP + Acetate + CoA <=> AMP + Diphosphate + Acetyl-CoA (R00235, EC 6.2.1.1). Catalysed by acetyl-CoA synthetase: AN935_14805, AN935_14870.
* 4-Hydroxy-2-oxoglutarate <=> Pyruvate + Glyoxylate (R00470, EC 4.1.3.42). Catalysed by 2-dehydro-3-deoxyphosphogluconate aldolase / (4S)-4-hydroxy-2-oxoglutarate aldolase: AN935_10750.
* N-Formylderivatives => Formate. 10-Formyltetrahydrofolate + H2O <=> Formate + Tetrahydrofolate (R00944, EC 3.5.1.10). Catalysed by formyltetrahydrofolate deformylase: AN935_06820.
* meso-Tartaric acid <=> 2-Hydroxy-3-oxosuccinate. meso-Tartaric acid + NAD+ <=> 2-Hydroxy-3-oxosuccinate + NADH + H+ (R02545, EC 1.1.1.93). Catalysed by tartrate dehydrogenase/decarboxylase / D-malate dehydrogenase: AN935_02075.
* (R,R)-Tartaric acid <=> 2-Hydroxy-3-oxosuccinate. (R,R)-Tartaric acid + NAD+ <=> 2-Hydroxy-3-oxosuccinate + NADH + H+ (R06180, EC 1.1.1.93). Catalysed by tartrate dehydrogenase/decarboxylase / D-malate dehydrogenase: AN935_02075.

Modules complete in this genome
* Glycine cleavage system (M00621)
